Citric Acid Cycle in Bacillus alkalitelluris 10368
Subsystem of EMBL GEMs Bacillus alkalitelluris 10368, a genome-scale metabolic model of Bacillus alkalitelluris 10368. It holds 10 reactions and 15 genes.
The model file names no subsystems; reactions are grouped by the subsystem or pathway that their identifiers have in BiGG, VMH, KEGG or MetaCyc, so a group may be only a fragment of its pathway.

- CoA + S Succinyldihydrolipoamide => Succinyl-CoA + Dihydrolipoamide in the cytosol. Oxoglutarate dehydrogenase (dihydrolipoamide S-succinyltransferase) (EC 2.3.1.61), no gene assigned.
- ATP + CoA + Succinate <=> ADP + Phosphate + Succinyl-CoA in the cytosol. Succinyl-CoA synthetase (ADP-forming) (EC 6.2.1.5), encoded by WP_088075707.1 and WP_088075708.1.
- Fumarate + H2O <=> L-Malate in the cytosol. Fumarase (EC 4.2.1.2), encoded by WP_088073629.1 or WP_088075209.1.
- L-Malate + NAD+ <=> H+ + NADH + Oxaloacetate in the cytosol. Malate dehydrogenase (EC 1.1.1.37), encoded by WP_088076188.1.
- Acetyl-CoA + H2O + Oxaloacetate => Citrate + CoA + H+ in the cytosol. Citrate synthase (EC 2.3.3.3), encoded by WP_088076190.1.
- Citrate <=> Isocitrate in the cytosol. Aconitase (EC 4.2.1.3), encoded by WP_088075476.1.
- Isocitrate + NADP+ <=> 2-Oxoglutarate + CO2 + NADPH in the cytosol. Isocitrate dehydrogenase (NADP) (EC 1.1.1.42), encoded by WP_088076189.1.
- 2-Oxoglutarate + CoA + NAD+ => CO2 + NADH + Succinyl-CoA in the cytosol. 2-Oxogluterate dehydrogenase (EC 2.3.1.61), encoded by WP_088075225.1 and WP_088075226.1 and WP_088075858.1.
- L-Malate + Ubiquinone-8 => Oxaloacetate + Ubiquinol-8 in the cytosol. Malate dehydrogenase (ubiquinone 8 as acceptor), encoded by WP_088073201.1.
- FADH2 + Fumarate => FAD + Succinate in the cytosol. Succinate dehydrogenase (EC 1.3.5.1), encoded by WP_088076139.1 and WP_088076140.1 and WP_088076141.1.

Genes: WP_088075476.1, WP_088075225.1, WP_088075226.1, WP_088075858.1, WP_088076190.1, WP_088073629.1, WP_088075209.1, WP_088076189.1, WP_088076188.1, WP_088073201.1, WP_088076139.1, WP_088076140.1, WP_088076141.1, WP_088075707.1, WP_088075708.1